Heme O biosynthesis in Limnochorda pilosa

Class: Porphyrin-containing compound metabolism. Proteins placed by automatic annotation (unreviewed entries).

Sub-pathway: heme O from protoheme
Step 1 of 1: heme o synthase (EC 2.5.1.141). Genes: ctaB (LIP_0109, A0A0K2SFT5)
  heme b + (2E,6E)-farnesyl diphosphate + H2O = Fe(II)-heme o + diphosphate [RHEA:28070]
